Vibrio cholerae infection - Pseudoalteromonas luteoviolacea
KEGG pathway plz05110
Organism: Pseudoalteromonas luteoviolacea (Prokaryotes > Bacteria > other Gammaproteobacteria > Pseudoalteromonas)
Projected from a reference pathway through KEGG orthologs, so not all of it need apply to this organism.
Class: Human Diseases > Infectious disease: bacterial

Genes:
S4054249_19905: hypothetical protein [K08604; EC 3.4.24.25]
S4054249_21035: peptidase M4 [K08604; EC 3.4.24.25]
S4054249_21745: peptidase [K08604; EC 3.4.24.25]
